alpha-Linolenic acid metabolism in Bacillus sanguinis
Subsystem of 2817476.3 (emmamglass/ProbioticsAndWomensHealth), a genome-scale metabolic model of Bacillus sanguinis. It holds 3 reactions and 1 gene.
The model file names no subsystems; reactions are grouped by the subsystem or pathway that their identifiers have in BiGG, VMH, KEGG or MetaCyc, so a group may be only a fragment of its pathway.
Identifiers like bcef:BcrFT9_03999 are KEGG genes, often of other species, which seem to stand in for this genome's matching genes.

1. rxn07689 (rxn07689_c), EC 2.3.1.16
   (+)-7-Isojasmonic acid CoA + Acetyl-CoA ⇌ 3-Oxo-OPC4-CoA + CoA  (cytosol)
   Genes: bcef:BcrFT9_03999

2. rxn07681 (rxn07681_c), EC 2.3.1.16
   OPC6-CoA + Acetyl-CoA ⇌ 3-Oxo-OPC8-CoA + CoA  (cytosol)
   Genes: bcef:BcrFT9_03999

3. rxn07685 (rxn07685_c), EC 2.3.1.16
   OPC4-CoA + Acetyl-CoA ⇌ 3-Oxo-OPC6-CoA + CoA  (cytosol)
   Genes: bcef:BcrFT9_03999